Organism: Oryza meridionalis
Source: PlantRegMap (part 5 of 5)
Method: promoter scan with the factor's binding motif, no further support

Genes with the motif in their promoter, continued:
OMERI04G08180, OMERI03G08990, OMERI11G00530, OMERI08G07440, OMERI07G04970, OMERI02G22240, OMERI11G01070, OMERI05G21780, OMERI10G12410, OMERI12G13260, OMERI03G37710, OMERI04G05310, OMERI01G15940, OMERI03G22290, OMERI11G12980, OMERI02G06580, OMERI03G01870, OMERI07G14630, OMERI07G22070, OMERI10G12830, OMERI01G05500, OMERI11G10490, OMERI03G23350, LSM8, OMERI04G17370,
OMERI10G03210, OMERI06G17990, OMERI05G21430, OMERI03G05990, OMERI01G13180, OMERI02G04260, OMERI11G04590, OMERI07G20090, OMERI04G21950, OMERI05G18370, OMERI08G16290, OMERI03G25480, OMERI03G31290, OMERI07G11950, OMERI07G09780, OMERI06G18730, OMERI10G03130, OMERI01G29300, OMERI03G22560, OMERI03G20910, OMERI12G00690, OMERI12G01370, OMERI05G21640, OMERI01G08240, OMERI03G24990,
OMERI12G12920, OMERI04G17270, OMERI01G11850, OMERI11G03150, OMERI12G00730, OMERI01G18600, OMERI02G15690, OMERI04G09640, OMERI01G28840, OMERI02G32860, OMERI01G36900, OMERI06G04400, OMERI09G00990, OMERI03G29180, OMERI04G23870, OMERI04G15660, OMERI04G09830, OMERI11G18000, OMERI01G06850, OMERI11G16040, OMERI01G05940, OMERI12G09420, OMERI05G23470, OMERI03G19160, OMERI02G24340,
OMERI08G16680, OMERI07G04150, OMERI10G14080, OMERI07G13850, OMERI02G36140, OMERI03G35170, OMERI02G12130, OMERI02G04910, OMERI05G09800, OMERI02G03840, OMERI05G16220, OMERI05G20490, OMERI07G19050, OMERI03G33790, OMERI10G04920, OMERI09G02210, NCRNA_17, OMERI01G07530, OMERI01G28070, OMERI03G32830, OMERI01G29120, OMERI02G32930, OMERI06G18870, OMERI06G18310, OMERI03G13010,
NCRNA_661, OMERI02G29820, OMERI09G11160, OMERI04G24660, OMERI07G15980, OMERI03G06460, OMERI01G30280, OMERI07G11200, OMERI07G09030, OMERI12G12180, OMERI02G16070, OMERI09G12200, OMERI07G13020, OMERI02G00070, OMERI03G19760, OMERI02G16990, OMERI01G03010, OMERI07G19910, OMERI07G08280, OMERI01G01740, OMERI03G21260, OMERI08G02200, OMERI06G26400, OMERI09G10580, OMERI07G12190,
OMERI06G13770, OMERI05G13400, OMERI08G06540, OMERI02G18540, OMERI06G15720, OMERI04G04870, OMERI02G11960, OMERI12G03810, OMERI03G18130, OMERI07G17510, OMERI07G14560, OMERI12G01630, OMERI07G03820, OMERI09G12580, OMERI03G21190, OMERI01G42320, OMERI01G22650, OMERI03G06290, OMERI04G22780, TRNA_415, OMERI01G06530, OMERI03G34750, OMERI06G07520, OMERI03G11100, OMERI12G13380,
OMERI10G09140, OMERI03G27330, OMERI05G19830, OMERI03G22650, OMERI04G06700, OMERI12G05020, OMERI03G31900, OMERI03G01590, OMERI11G13870, OMERI01G04730, OMERI02G14950, TRNA_158, OMERI02G01880, OMERI10G03540, OMERI07G16310, OMERI03G24750, OMERI10G02150, OMERI04G21440, OMERI01G01650, OMERI05G18720, OMERI02G24630, OMERI05G06060, OMERI06G11710, OMERI03G30840, OMERI03G03350,
OMERI03G13690, MOCS3, OMERI03G12390, OMERI06G13350, OMERI10G09830, OMERI06G23800, OMERI02G35970, OMERI01G20350, OMERI02G03280, OMERI12G08300, OMERI06G04180, OMERI10G04500, OMERI06G16870, OMERI12G06990, OMERI06G24490, OMERI04G04010, OMERI03G17880, OMERI02G34150, OMERI09G07050, OMERI02G34330, OMERI07G05810, OMERI01G27660, OMERI11G07320, OMERI02G06520, OMERI11G03980,
OMERI12G11660, OMERI06G21690, OMERI06G19740, OMERI09G02890, OMERI04G09150, OMERI03G18670, OMERI03G23700, OMERI03G26000, OMERI04G24070, OMERI05G23490, OMERI03G27950, OMERI02G24940, OMERI09G13120, OMERI03G01890, OMERI08G04100, OMERI05G16290, OMERI04G07280, OMERI01G16210, OMERI07G11680, OMERI09G13410, OMERI06G04080, OMERI01G23090, OMERI06G24400, OMERI06G06160, OMERI01G21580,
OMERI01G15770, OMERI04G22710, OMERI07G16220, OMERI12G04940, OMERI07G14350, OMERI09G10690, OMERI03G23500, OMERI05G12650, OMERI06G00030, OMERI01G01550, OMERI09G01080, OMERI08G03410, OMERI06G27260, OMERI03G16470, OMERI02G06940, OMERI07G22060, OMERI04G15740, OMERI05G22300, OMERI07G17270, OMERI03G02960, OMERI07G05030, OMERI06G26220, OMERI04G11830, OMERI09G15030, OMERI08G15260,
OMERI04G05740, OMERI01G28530, OMERI02G01570, NCRNA_1188, OMERI03G02050, OMERI09G05050, OMERI08G10860, OMERI07G17370, OMERI01G29960, OMERI03G04740, OMERI05G02110, OMERI07G15690, OMERI02G10220, OMERI05G17980, OMERI04G02480, OMERI08G14000, OMERI07G14150, OMERI05G01340, OMERI02G21530, OMERI08G01430, OMERI07G09880, OMERI05G07750, OMERI03G23420, OMERI01G08370, OMERI08G05600,
OMERI03G26850, OMERI05G16090, OMERI05G10920, OMERI03G07610, OMERI05G21230, OMERI03G32740, OMERI07G04890, OMERI07G19120, OMERI06G16510, NCRNA_6945, OMERI02G21730, OMERI05G19820, OMERI03G23360, OMERI06G10280, OMERI01G31500, OMERI04G08810, OMERI12G13460, OMERI07G15530, OMERI03G27390, OMERI10G01510, OMERI01G13860, OMERI04G14570, OMERI03G12060, OMERI01G01880, OMERI11G00450,
OMERI03G11640, OMERI02G19730, OMERI06G01630, OMERI07G13840, OMERI01G00060, OMERI01G04870, OMERI06G19010, OMERI01G00380, OMERI07G00300, OMERI04G14130, OMERI06G21220, OMERI10G00710, OMERI02G29170, OMERI01G09520, OMERI10G02010, OMERI10G06460, NCRNA_1897, OMERI04G03040, OMERI01G33390, OMERI03G13500, OMERI10G07770, OMERI12G13390, OMERI09G09740, OMERI03G04940, OMERI01G36540,
OMERI03G16660, OMERI03G37760, OMERI02G32110, OMERI01G12180, OMERI08G12680, OMERI05G10340, OMERI01G38050, OMERI06G27560, OMERI02G17300, OMERI01G35570, OMERI02G18900, OMERI01G17260, OMERI02G11850, OMERI07G21950, OMERI12G05160, OMERI03G02800, OMERI01G27280, OMERI07G21090, OMERI03G25550, OMERI02G00100, OMERI02G12500, OMERI09G10340, OMERI03G24980, OMERI04G20580, OMERI01G10810,
OMERI01G09800, OMERI06G14580, OMERI01G25770, OMERI06G17130, OMERI04G04900, OMERI11G01060, OMERI04G05760, OMERI10G08430, OMERI12G12600, OMERI03G24540, OMERI02G05390, OMERI01G33260, OMERI10G08950, OMERI02G17490, OMERI04G10330, OMERI09G14180, OMERI05G09840, OMERI03G24300, OMERI07G14460, NCRNA_461, OMERI02G09390, OMERI07G17170, OMERI08G12050, OMERI08G17810, OMERI02G03380,
OMERI04G24540, OMERI03G01480, OMERI02G10180, OMERI01G11340, OMERI12G10240, OMERI03G32850, OMERI08G15280, OMERI03G08500, OMERI02G31560, OMERI09G02590, OMERI03G38010, OMERI06G20300, TRNA_521, OMERI03G37340, OMERI05G16690, OMERI02G04520, OMERI01G23400, OMERI05G06940, OMERI11G12340, OMERI02G12790, OMERI01G09630, OMERI07G18710, OMERI03G07590, OMERI07G17100, OMERI05G04790,
OMERI07G20780, OMERI06G09480, OMERI02G15390, OMERI10G10170, OMERI03G35340, NCRNA_857, OMERI07G01830, OMERI06G17390, OMERI02G02260, OMERI03G26510, OMERI11G08790, OMERI01G31220, OMERI07G12590, OMERI03G18380, OMERI01G11960, OMERI01G36070, OMERI06G07060, OMERI03G23860, OMERI11G10700, OMERI03G20380, OMERI03G34560, OMERI02G03180, OMERI06G20740, OMERI05G06880, OMERI03G31970,
OMERI01G07870, OMERI02G33000, OMERI01G03160, OMERI02G05410, OMERI02G09500, OMERI04G13870, OMERI02G07130, OMERI12G01450, OMERI08G04260, OMERI03G02740, OMERI07G15240, OMERI02G36220, OMERI04G23690, OMERI03G35250, OMERI07G08860, OMERI05G05580, OMERI10G02200, OMERI04G14740, OMERI03G02130, OMERI01G08920, OMERI04G12110, OMERI02G06480, OMERI05G08640, OMERI02G29870, OMERI05G14290,
OMERI08G08390, OMERI05G10050, OMERI01G06200, OMERI01G07780, NCRNA_45, OMERI10G05330, OMERI01G19220, OMERI04G16790, OMERI06G27960, OMERI11G02510, OMERI01G19080, OMERI03G06220, OMERI02G05140, OMERI01G32080, OMERI01G23040, OMERI08G09810, OMERI01G29680, OMERI01G17830, OMERI04G02160, OMERI05G14480, OMERI09G01220, OMERI01G37810, OMERI05G23030, OMERI03G11160, OMERI03G15740,
OMERI06G07710, OMERI06G02600, OMERI07G03490, OMERI02G08070, OMERI10G04790, OMERI04G14210, OMERI08G05110, OMERI11G00160, OMERI01G06870, OMERI02G17250, OMERI03G11300, OMERI03G37950, OMERI08G02630, OMERI09G13440, NCRNA_7228, OMERI09G04020, OMERI06G21840, OMERI02G07610, OMERI08G12580, OMERI02G31630, OMERI03G20150, OMERI06G26950, OMERI04G03030, OMERI04G18700, OMERI02G08980,
OMERI08G05680, OMERI07G19100, OMERI03G34050, OMERI06G16660, OMERI06G19240, OMERI12G11440, OMERI08G01720, OMERI01G16080, OMERI01G30400, OMERI02G13650, OMERI12G04530, OMERI03G31950, OMERI05G23070, OMERI11G15450, OMERI03G05690, OMERI10G05890, OMERI12G12230, OMERI12G13550, OMERI05G13740, OMERI03G13470, OMERI04G06430, OMERI02G22810, OMERI10G11220, OMERI08G17800, OMERI10G04280,
OMERI05G22700, OMERI05G22240, OMERI07G04560, OMERI06G16570, OMERI06G22810, OMERI01G14630, OMERI02G18710, OMERI05G02330, OMERI02G26130, OMERI02G33180, OMERI05G08590, OMERI03G25860, OMERI02G32200, OMERI02G31790, OMERI08G12520, OMERI03G07150, OMERI06G24800, OMERI01G16480, OMERI07G21640, OMERI09G05780, OMERI01G02450, OMERI04G20850, OMERI04G08340, OMERI09G03530, OMERI04G24120,
OMERI08G18350, OMERI02G22010, OMERI01G30080, OMERI02G12450, OMERI06G07720, OMERI03G26980, NCRNA_6706, OMERI02G25100, OMERI05G19340, OMERI03G13980, OMERI09G12830, OMERI06G20060, OMERI01G35050, OMERI01G21630, OMERI02G23870, OMERI02G22220, OMERI01G24420, OMERI07G15410, OMERI03G09700, OMERI03G08470, OMERI08G17720, OMERI07G11660, OMERI01G31640, OMERI07G23430, OMERI03G02930,
OMERI01G26510, OMERI04G07990, OMERI10G13720, OMERI03G28320, OMERI03G11830, OMERI06G20900, OMERI08G18830, OMERI03G23460, OMERI05G06670, OMERI01G23070, OMERI01G35070, OMERI06G23540, OMERI02G17940, OMERI03G10430, OMERI06G23430, OMERI03G35140, OMERI07G00910, OMERI07G00260, OMERI09G14900, OMERI09G08550, OMERI03G14720, OMERI11G12700, OMERI06G21000, OMERI05G18830, OMERI03G13930,
OMERI08G14630, OMERI01G36350, OMERI03G04710, OMERI05G12340, OMERI04G23460, OMERI11G06620, OMERI02G00190, OMERI05G17580, OMERI03G01120, OMERI01G18260, OMERI02G22740, OMERI02G31770, OMERI02G04680, OMERI03G29290, OMERI01G24540, OMERI07G09940, OMERI04G17400, OMERI07G04710, OMERI08G18210, OMERI08G15660, OMERI06G07950, OMERI11G11940, OMERI08G03100, OMERI09G11350, OMERI02G22350,
OMERI02G08790, OMERI08G18840, OMERI06G14310, OMERI04G13530, OMERI04G04790, NCRNA_133, OMERI12G07430, OMERI04G01120, OMERI04G22850, OMERI05G08580, OMERI03G28240, OMERI08G09630, OMERI08G15850, OMERI07G02230, OMERI02G28090, OMERI04G14980, OMERI04G03080, OMERI08G11630, OMERI05G20660, OMERI11G13660, NCRNA_2102, OMERI12G10030, OMERI07G18000, OMERI05G00770, OMERI12G00660,
OMERI09G01200, OMERI09G10070, OMERI03G32790, OMERI02G11470, OMERI07G04480, OMERI01G31900, OMERI06G28080, OMERI06G13880, OMERI01G20680, OMERI04G10760, OMERI02G07330, OMERI03G07840, OMERI12G10080, OMERI11G15190, OMERI03G01290, OMERI03G35210, OMERI03G27280, OMERI10G10930, OMERI02G04070, OMERI12G14270, OMERI01G32840, OMERI09G05290, OMERI09G12970, OMERI06G15580, OMERI05G16500,
OMERI02G05730, OMERI01G18740, OMERI11G08600, NCRNA_6761, OMERI03G32910, OMERI11G00140, OMERI02G21240, OMERI10G07920, OMERI01G23720, OMERI03G22370, OMERI06G01970, OMERI06G08780, OMERI08G15160, OMERI04G15380, OMERI01G03040, OMERI03G37360, OMERI12G12570, OMERI07G04350, OMERI03G37810, OMERI11G03400, OMERI04G14510, OMERI03G01510, OMERI10G12840, OMERI03G17290, OMERI05G01950,
OMERI06G22460, NCRNA_828, OMERI02G07440, OMERI01G27290, OMERI04G23020, OMERI05G09380, OMERI03G04480, OMERI06G18770, OMERI10G08250, OMERI06G06910, OMERI10G03240, OMERI12G08590, OMERI09G06990, OMERI06G09520, OMERI12G12240, OMERI02G31820, OMERI08G12030, OMERI11G18880, OMERI03G32330, OMERI04G05220, OMERI11G13780, NCRNA_888, OMERI07G22770, OMERI02G26190, OMERI03G33510,
OMERI08G03610, OMERI02G04700, OMERI03G19700, OMERI07G08420, OMERI07G19380, OMERI01G27820, OMERI10G02170, OMERI07G12700, OMERI07G08250, OMERI10G00490, OMERI12G12640, OMERI03G21520, OMERI03G35010, OMERI06G12360, OMERI07G20600, OMERI07G08220, OMERI02G03550, OMERI05G24120, OMERI12G13200, OMERI01G11280, OMERI03G06090, OMERI12G08250, OMERI06G17250, OMERI03G15140, OMERI06G25170,
OMERI05G00390, OMERI04G13030, OMERI08G02240, OMERI03G13280, OMERI03G13000, OMERI02G14270, OMERI02G16130, OMERI04G24780, OMERI08G15360, OMERI02G34190, OMERI09G13050, OMERI02G32010, OMERI10G07110, OMERI11G03080, OMERI03G27620, OMERI03G32770, OMERI03G35920, OMERI09G03160, OMERI03G26250, OMERI01G33750, OMERI08G09470, OMERI04G09690, OMERI01G03430, OMERI04G12160, OMERI10G05500,
OMERI01G00030, OMERI03G30420, OMERI07G17580, OMERI08G09580, OMERI04G09500, OMERI06G07450, OMERI09G08480, OMERI02G35680, OMERI06G06410, OMERI04G10420, OMERI03G31730, OMERI03G35790, OMERI04G04410, OMERI06G12250, OMERI09G13750, OMERI05G20160, NCRNA_606, OMERI01G34350, OMERI01G12980, OMERI01G17250, OMERI03G35240, OMERI11G18940, OMERI11G08840, OMERI04G07820, OMERI02G20830,
OMERI05G19410, OMERI02G02320, OMERI05G23560, OMERI11G09760, NCRNA_1972, OMERI11G00840, OMERI11G09790, OMERI06G10170, OMERI05G13220, NCRNA_1113, OMERI01G01680, OMERI07G04680, OMERI04G10220, TRNA_47, OMERI06G16950, OMERI12G08550, OMERI01G28210, OMERI01G27720, OMERI08G17180, OMERI02G35840, OMERI03G34780, OMERI03G27600, OMERI09G12640, OMERI01G23760, OMERI06G14260,
OMERI06G25250, OMERI03G31450, OMERI03G02140, OMERI04G20960, OMERI03G06100, OMERI09G10290, OMERI06G08690, OMERI05G03800, OMERI05G11310, OMERI01G12950, OMERI09G02500, OMERI05G14190, OMERI01G37130, OMERI02G19050, OMERI03G07620, OMERI02G19590, OMERI06G25720, OMERI03G29830, OMERI04G18590, OMERI04G11550, OMERI06G02080, OMERI04G22290, NCRNA_560, OMERI10G13630, OMERI01G11710,
OMERI02G12630, OMERI08G18780, OMERI03G25600, OMERI04G04600, OMERI04G25500, OMERI02G04160, OMERI03G06200, OMERI01G38700, OMERI02G30730, OMERI01G37350, OMERI06G17010, OMERI04G16870, OMERI05G21330, OMERI04G09420, OMERI07G18900, OMERI06G16200, OMERI03G02340, OMERI04G08820, OMERI11G10100, OMERI11G09000, OMERI07G11520, OMERI11G16310, OMERI08G18380, OMERI02G23000, OMERI02G14970,
OMERI05G09530, OMERI03G23920, OMERI01G02670, OMERI04G15920, OMERI03G38140, OMERI01G17450, OMERI03G03140, OMERI02G33870, OMERI06G19140, OMERI03G02260, OMERI03G12750, OMERI02G36030, OMERI02G18850, OMERI01G27740, OMERI05G10100, OMERI01G07150, NCRNA_126, OMERI04G21820, OMERI04G17060, OMERI07G09310, OMERI05G03150, OMERI02G01860, OMERI10G12190, OMERI08G14860, OMERI01G31190,
OMERI04G10060, OMERI05G19220, OMERI12G10440, OMERI01G04650, OMERI01G38210, OMERI12G00590, OMERI01G10620, OMERI08G14280, OMERI11G02760, OMERI11G05310, OMERI07G18550, OMERI09G03180, OMERI01G31330, OMERI01G10490, OMERI04G23670, OMERI01G13690, OMERI01G25810, OMERI01G09090, OMERI09G08260, OMERI07G08770, OMERI06G04000, OMERI11G16070, OMERI02G02710, OMERI05G17260, OMERI02G27280,
OMERI06G27160, NCRNA_531, OMERI04G01330, OMERI01G04930, OMERI06G11920, OMERI01G23160, OMERI12G02180, OMERI03G05060, OMERI03G37660, NCRNA_1167, OMERI06G20230, OMERI06G16550, OMERI02G06510, OMERI12G14930, OMERI03G20120, OMERI03G06560, OMERI06G05040, NCRNA_557, OMERI11G11540, OMERI07G05060, OMERI02G16310, OMERI02G10610, OMERI04G18530, OMERI04G18450, OMERI01G30070,
OMERI05G10800, OMERI05G16830, OMERI08G17480, OMERI10G05550, OMERI02G29580, OMERI02G10030, OMERI05G03900, OMERI06G07820, OMERI07G12400, OMERI04G10510, OMERI12G04510, OMERI01G36660, OMERI03G25040, OMERI04G02270, OMERI05G22960, OMERI04G03930, OMERI05G05030, OMERI02G23770, OMERI02G07270, OMERI03G36460, TRNA_450, OMERI01G33880, OMERI07G22780, NCRNA_1334, OMERI11G00640,
OMERI11G18890, OMERI02G32600, OMERI01G39490, OMERI06G24040, OMERI11G10210, OMERI06G11830, OMERI09G00910, OMERI08G04110, OMERI08G04190, OMERI12G08700, OMERI01G40880, OMERI01G33310, OMERI09G04480, OMERI05G18670, OMERI01G01230, OMERI02G20400, OMERI03G04650, OMERI07G04990, OMERI07G20070, OMERI10G04130, OMERI04G04620, OMERI05G03320, OMERI07G18640, OMERI11G15500, OMERI07G03530,
OMERI11G06010, OMERI09G10880, OMERI01G08290, OMERI08G10910, OMERI08G15750, OMERI01G25710, OMERI07G18380, OMERI03G36640, OMERI07G14480, OMERI09G12390, OMERI03G15070, OMERI03G28360, OMERI05G21210, OMERI02G19970, OMERI04G18970, OMERI05G17440, OMERI06G01610, OMERI05G20080, OMERI12G02440, OMERI01G42260, OMERI05G10250, OMERI01G01920, OMERI01G34650, OMERI12G04620, OMERI02G08840,
OMERI03G23230, OMERI05G09920, OMERI03G28670, OMERI05G20560, OMERI03G31400, OMERI02G23410, OMERI03G37840, OMERI05G17200, OMERI04G22240, OMERI02G29890, OMERI08G16840, OMERI07G15740, OMERI04G12290, OMERI12G13640, OMERI08G13080, OMERI09G07770, OMERI07G16920, OMERI02G35750, OMERI09G08670, NCRNA_384, OMERI04G09480, OMERI11G10620, OMERI01G40570, OMERI01G02250, OMERI10G04160,
OMERI10G14020, OMERI04G07690, OMERI07G14720, OMERI05G22380, OMERI03G06210, OMERI05G18820, OMERI06G06220, OMERI02G18460, OMERI06G21810, OMERI02G08950, OMERI03G22670, OMERI05G03580, OMERI02G12100, OMERI06G05850, OMERI07G08180, OMERI02G21270, OMERI03G11020, OMERI04G13990, OMERI10G09990, OMERI01G08480, OMERI02G10500, OMERI02G33020, OMERI07G05750, OMERI03G18890, OMERI02G27580,
OMERI09G07930, OMERI08G15320, OMERI08G16790, OMERI06G18400, OMERI08G03930, OMERI01G25780, OMERI12G12440, OMERI11G15280, OMERI02G17820, OMERI01G17040, OMERI06G26130, OMERI02G13580, OMERI11G07600, OMERI09G06600, OMERI02G26520, OMERI11G14740, OMERI08G07170, OMERI05G11580, OMERI07G23020, OMERI06G23700, OMERI07G16410, OMERI03G16900, OMERI01G29030, OMERI07G18520, OMERI07G17080,
OMERI01G28160, OMERI01G38410, OMERI09G09240, OMERI04G12720, OMERI03G30980, OMERI03G08870, OMERI07G06630, OMERI02G06920, OMERI06G03800, OMERI01G28220, OMERI03G32480, OMERI03G06350, OMERI05G14770, OMERI02G27980, OMERI08G18430, OMERI10G09560, NCRNA_7207, OMERI08G14560, OMERI08G07420, OMERI02G09520, OMERI06G13970, OMERI06G16830, OMERI05G19290, OMERI01G17610, OMERI11G11370,
OMERI09G05350, OMERI09G12900, OMERI04G00270, OMERI02G19380, OMERI05G06200, OMERI12G07000, OMERI05G10650, OMERI12G03740, OMERI09G12520, OMERI03G23690, NCRNA_436, OMERI01G15860, OMERI05G15060, OMERI07G06830, OMERI01G06350, OMERI02G07680, OMERI01G03460, OMERI02G21210, OMERI05G02750, OMERI03G12730, OMERI11G05380, OMERI05G01980, OMERI02G03130, OMERI10G04350, OMERI04G22080,
OMERI02G25410, OMERI12G00880, OMERI04G11360, OMERI11G00790, OMERI01G30370, OMERI06G01670, OMERI07G11750, OMERI10G08150, OMERI06G11700, OMERI10G00210, OMERI10G01650, OMERI06G00310, OMERI05G13720, OMERI03G16570, OMERI01G28920, OMERI05G17190, OMERI05G13900, OMERI02G15360, OMERI06G16860, OMERI04G18750, OMERI03G38190, OMERI04G14080, OMERI04G06300, OMERI03G37180, OMERI06G26590,
OMERI03G15280, OMERI03G24270, OMERI07G14140, OMERI06G12060, OMERI02G12550, OMERI05G14080, OMERI02G17710, OMERI02G09150, OMERI12G14830, OMERI01G30630, OMERI11G06070, OMERI06G06490, OMERI01G02100, OMERI02G02310, OMERI06G07010, OMERI01G34630, OMERI01G23770, OMERI12G15070, OMERI06G08070, OMERI04G17690, OMERI02G20240, OMERI11G14520, OMERI09G11950, OMERI06G06320, OMERI11G02650,
OMERI08G14770, OMERI04G22640, OMERI03G36850, OMERI10G13510, OMERI07G16330, OMERI09G07220, OMERI07G14670, NCRNA_7168, OMERI03G31150, OMERI10G05720, OMERI06G14470, OMERI02G25840, OMERI02G18350, OMERI12G06870, OMERI11G12260, OMERI01G25150, OMERI05G08820, OMERI08G04720, OMERI10G05030, OMERI10G10000, OMERI02G10640, OMERI07G19240, OMERI07G03160, OMERI05G11210, OMERI08G08550,
OMERI05G14030, OMERI12G11330, OMERI05G18570, OMERI02G31860, OMERI09G13200, OMERI03G11110, OMERI09G04270, OMERI01G36310, OMERI05G11540, OMERI05G05680, OMERI07G08230, OMERI04G08490, OMERI08G07760, OMERI05G15320, OMERI12G11560, OMERI03G19870, OMERI01G39880, OMERI08G00410, OMERI01G10110, OMERI05G17090, OMERI07G16580, OMERI07G02920, OMERI03G03780, OMERI07G11880, OMERI09G03330,
OMERI10G11180, OMERI02G06660, OMERI07G05620, TRNA_469, OMERI08G06530, OMERI11G11080, OMERI02G33590, OMERI07G12280, OMERI02G05770, OMERI02G15010, OMERI11G07880, OMERI02G05930, OMERI06G19730, OMERI06G13800, OMERI02G14770, OMERI08G16560, OMERI11G13560, OMERI02G25760, OMERI02G35830, OMERI01G32810, OMERI05G11870, OMERI02G31530, OMERI07G14180, OMERI06G03650, OMERI12G00620,
OMERI04G16820, NCRNA_1329, OMERI06G07780, OMERI02G33940, OMERI07G16210, OMERI04G04540, OMERI11G13210, OMERI09G11390, OMERI03G09600, OMERI01G13120, OMERI12G03040, OMERI03G02320, OMERI11G05680, OMERI07G08480, OMERI09G13620, OMERI11G10250, OMERI06G22010, OMERI12G11050, OMERI11G05300, OMERI03G05100, OMERI10G07120, OMERI02G29770, OMERI09G13130, OMERI01G04710, OMERI07G01240,
OMERI07G21920, OMERI02G09190, OMERI03G00940, OMERI02G17650, OMERI03G04780, OMERI06G03760, OMERI03G18660, OMERI02G35370, OMERI05G02980, OMERI07G06940, OMERI12G12120, OMERI01G21290, OMERI08G06920, OMERI02G07300, OMERI04G14350, OMERI02G33670, OMERI08G18110, OMERI02G33810, OMERI09G11880, OMERI02G25150, OMERI03G13070, OMERI05G20010, OMERI09G04880, OMERI07G03210, OMERI12G03980,
OMERI11G05520, OMERI03G15420, OMERI10G10780, OMERI05G04930, OMERI12G15010, OMERI04G02350, OMERI01G13740, OMERI01G08310, OMERI03G08750, NCRNA_6686, OMERI02G32330, OMERI02G03040, OMERI07G16130, OMERI04G20160, OMERI11G14280, OMERI06G14060, OMERI02G32760, OMERI07G00120, OMERI08G05280, OMERI03G23320, OMERI02G25270, OMERI01G07110, OMERI02G06110, OMERI08G15040, OMERI02G23760,
OMERI05G23120, OMERI11G17200, OMERI04G17910, OMERI02G18560, OMERI03G06250, OMERI05G17140, OMERI01G41020, OMERI07G22700, OMERI08G05810, OMERI07G11990, OMERI05G17490, OMERI04G00190, OMERI07G00990, OMERI09G03870, OMERI02G32220, OMERI03G10730, OMERI07G07240, OMERI07G12530, OMERI08G08320, OMERI11G12960, OMERI12G02250, OMERI07G23330, OMERI03G11220, OMERI03G13680, OMERI04G21540,
OMERI06G09280, OMERI01G37800, OMERI01G36080, OMERI03G11320, OMERI05G15150, OMERI06G18560, OMERI03G34640, OMERI11G03730, OMERI10G06090, OMERI05G20230, OMERI03G17390, OMERI04G10700, OMERI07G22720, OMERI04G09720, OMERI05G10040, OMERI04G25470, OMERI01G05720, OMERI07G00670, OMERI06G06070, OMERI07G06710, OMERI06G11570, OMERI02G17720, OMERI09G03610, OMERI07G12870, OMERI05G02930,
OMERI01G26400, OMERI08G16830, OMERI05G10320, OMERI03G12650, OMERI01G34730, OMERI10G06160, OMERI06G26360, OMERI11G14830, OMERI02G13900, OMERI05G05020, OMERI02G21700, OMERI05G23140, NCRNA_918, OMERI02G34180, OMERI04G19340, OMERI04G04910, OMERI03G09960, OMERI03G19130, OMERI10G00760, OMERI03G09640, OMERI02G29230, OMERI12G11240, OMERI04G14490, OMERI07G02190, OMERI05G08220,
OMERI01G34240, OMERI11G03460, OMERI05G13790, OMERI02G13050, OMERI03G19970, OMERI03G13100, OMERI04G11230, OMERI09G10700, OMERI04G25950, OMERI11G09420, OMERI03G03600, OMERI04G04640, OMERI07G06320, OMERI07G07460, OMERI11G13010, OMERI07G08740, OMERI03G37930, OMERI01G40900, OMERI11G16330, OMERI06G21230, OMERI05G17970, OMERI10G06310, OMERI01G31480, OMERI12G00940, OMERI02G17950,
OMERI05G18960, OMERI06G09290, OMERI01G38380, OMERI07G09370, OMERI04G16400, OMERI02G22680, OMERI12G05000, OMERI11G11020, OMERI07G17240, OMERI07G00700, OMERI09G14920, OMERI05G08440, OMERI01G25160, OMERI12G08430, OMERI05G05420, OMERI06G08190, OMERI02G22530, OMERI09G06280, OMERI07G09980, OMERI08G12200, OMERI03G02020, OMERI04G15140, OMERI06G06330, OMERI11G17380, OMERI06G09340,
OMERI06G11420, OMERI03G13110, OMERI02G30280, OMERI04G17000, OMERI06G19540, OMERI01G37680, OMERI08G14920, OMERI03G01080, OMERI10G03770, OMERI05G22840, OMERI10G07020, OMERI02G11120, OMERI09G02530, OMERI02G07420, OMERI02G30780, OMERI06G15120, OMERI11G16550, OMERI11G04100, OMERI08G05450, OMERI03G10150, OMERI07G04010, OMERI07G10140, OMERI03G15710, OMERI01G18870, OMERI10G00320,
OMERI02G33260, OMERI02G23660, OMERI11G01950, OMERI05G20140, OMERI04G16360, OMERI02G05120, OMERI10G07950, OMERI01G08660, OMERI07G16190, OMERI09G08490, NCRNA_7037, OMERI03G25190, OMERI06G17340, OMERI02G32020, OMERI02G28340, OMERI02G11220, OMERI01G22390, OMERI08G03960, OMERI09G05930, OMERI03G25020, OMERI03G28440, OMERI06G22650, OMERI03G35940, OMERI03G01680, OMERI05G16990,
OMERI12G02230, OMERI04G18810, OMERI01G06460, OMERI07G23320, OMERI04G20000, OMERI03G30700, OMERI02G21560, OMERI11G14940, OMERI08G06670, OMERI05G08810, OMERI06G27150, OMERI02G28760, OMERI06G26390, OMERI11G13540, OMERI12G10870, OMERI03G17910, OMERI08G16210, OMERI03G04010, OMERI10G14290, OMERI10G07200, OMERI09G10150, OMERI12G14230, OMERI02G00530, OMERI11G14840, OMERI08G11570,
OMERI06G24630, OMERI04G00010, OMERI09G08100, OMERI04G03090, OMERI07G23450, OMERI01G16170, OMERI03G11230, OMERI02G23060, OMERI01G24240, OMERI02G21720, OMERI09G14530, OMERI03G16970, OMERI05G18900, OMERI12G04220, OMERI03G28110, OMERI08G00190, OMERI11G11700, OMERI08G06940, OMERI02G18260, OMERI07G21230, OMERI05G04680, OMERI06G15640, OMERI12G06720, OMERI03G17400, OMERI01G05100,
OMERI03G30750, OMERI01G31420, OMERI01G04770, OMERI09G14370, OMERI09G06550, OMERI06G26630, OMERI05G10410, OMERI10G06600, OMERI03G19140, OMERI02G31070, OMERI12G14330, OMERI05G19020, OMERI03G18760, OMERI04G03180, OMERI04G02930, OMERI01G40540, OMERI12G10100, OMERI12G08770, OMERI04G03850, OMERI12G07670, OMERI06G09040, OMERI08G15370, OMERI12G14890, OMERI09G04390, OMERI12G01390,
OMERI09G10450, OMERI04G00020, OMERI01G05760, OMERI03G07120, OMERI01G14650, OMERI11G05560, OMERI07G14160, OMERI01G36950, OMERI05G22250, OMERI09G06580, NCRNA_107, OMERI02G11910, OMERI05G05830, OMERI08G10560, OMERI01G16400, OMERI02G11700, OMERI02G30690, NCRNA_6745, OMERI09G02710, OMERI09G08660, OMERI06G12480, OMERI01G22010, OMERI06G06340, OMERI04G25360, OMERI11G18130,
OMERI10G05080, OMERI10G06260, OMERI01G24210, OMERI03G37610, OMERI09G09520, OMERI03G06850, OMERI03G12920, OMERI02G19420, OMERI05G00260, OMERI03G23730, OMERI03G07880, OMERI11G11390, OMERI01G33100, OMERI02G34930, OMERI06G24150, OMERI12G01750, OMERI06G24770, OMERI06G11880, OMERI03G35060, OMERI05G02660, OMERI11G10470, OMERI02G23730, OMERI03G09450, OMERI08G14880, OMERI09G06840,
OMERI02G20790, OMERI02G19280, OMERI01G05560, OMERI09G00810, OMERI01G33610, OMERI01G37460, OMERI06G13710, OMERI05G04500, OMERI02G25590, OMERI04G10000, OMERI09G11140, OMERI01G05590, OMERI03G08020, OMERI09G10810, OMERI01G02880, NCRNA_1318, OMERI09G09560, OMERI05G06700, NCRNA_6724, OMERI03G14050, OMERI03G08280, OMERI01G21130, OMERI07G11050, OMERI04G24030, OMERI07G22400,
OMERI04G21200, OMERI03G01620, OMERI02G14040, OMERI03G09460, OMERI06G00670, OMERI03G32350, OMERI05G23740, OMERI03G33930, OMERI01G22980, OMERI03G11750, OMERI06G21830, OMERI03G25320, OMERI08G03390, OMERI07G17230, OMERI10G14810, OMERI01G01070, OMERI04G21410, OMERI01G38820, OMERI07G05650, OMERI09G05910, OMERI01G30560, OMERI10G11780, OMERI05G01170, TRNA_137, OMERI05G23370,
OMERI11G16010, OMERI09G07850, OMERI11G04560, OMERI11G05760, OMERI06G11630, OMERI06G09590, OMERI05G24100, OMERI01G30060, OMERI01G22610, OMERI05G08100, OMERI10G01850, OMERI03G12180, OMERI12G12170, OMERI07G03340, OMERI01G00370, OMERI03G33240, OMERI10G11920, TRNA_257, OMERI07G01100, OMERI08G04050, OMERI08G08110, NCRNA_785

Regulon: OMERI03G29420 targets
